Organism: Physcomitrella patens
Source: PlantRegMap
Method: promoter scan with the factor's binding motif, no further support

Genes with the motif in their promoter (74):
Pp3c13_9460 Pp3s242_10 Pp3c1_34140 Pp3s46_60 Pp3c4_8190 Pp3c7_12763 Pp3c1_20350 Pp3c9_4100 Pp3c10_15340 Pp3s34_450 Pp3c15_1830 Pp3c22_12650 Pp3c13_18840 Pp3c24_15180 Pp3s32_640 Pp3c6_17560 Pp3c2_11920 Pp3c10_19320 Pp3c20_19980 Pp3c2_36490 Pp3c2_16230 Pp3s42_210 Pp3c2_33250 Pp3c1_36370 Pp3c1_24550
Pp3c3_3170 Pp3c3_3178 Pp3c24_6800 Pp3c23_3390 Pp3c20_15490 Pp3c6_16730 Pp3c3_32350 Pp3c15_8520 Pp3c4_17660 Pp3s46_110 Pp3c23_6050 Pp3c16_11610 Pp3s58_340 Pp3c2_36229 Pp3c22_12670 Pp3c13_14480 Pp3c21_11900 Pp3c24_3330 Pp3c14_18580 Pp3c10_6880 Pp3c24_3340 Pp3c17_14830 Pp3c18_5520 Pp3s46_100 Pp3s46_50
Pp3c4_6140 Pp3s34_490 Pp3c1_36360 Pp3c3_23940 Pp3s30_709 Pp3c20_8810 Pp3c4_8250 Pp3s34_410 Pp3c10_3220 Pp3c14_16090 Pp3c3_26300 Pp3c10_2540 Pp3c4_29040 Pp3c1_25570 Pp3c20_21160 Pp3c16_2901 Pp3c5_22909 Pp3c20_10729 Pp3s196_80 Pp3c7_6140 Pp3c20_16710 Pp3c15_1832 Pp3c20_2570 Pp3c3_12510

Regulon: Pp3c3_31330 targets
